Organism: Micromonospora echinofusca. Proteins placed by automatic annotation (unreviewed entries).

Member: aconitate hydratase (EC 4.2.1.3). Genes: GA0070610_1589 (A0A1C5G6N4)
  citrate = D-threo-isocitrate [RHEA:10336]
Member: 3-isopropylmalate dehydratase (EC 4.2.1.33). Genes: leuC (GA0070610_4243, A0A1C5GDN9)
  (2R,3S)-3-isopropylmalate = (2S)-2-isopropylmalate [RHEA:32287]

Pathway: propanoate degradation (organic acid metabolism) in Micromonospora echinofusca.
